Organism: Cucumis sativus
Source: MapMan bin assignment (MapMan store resource 536)

TATA-box-binding protein (1):
csav3_1g041520

Factor (1):
csav3_5g036840

TFIIIb factor complex (2):
csav3_1g039340, csav3_5g020720

TFIIIc factor complex (5):
csav3_2g034140, csav3_5g029920, csav3_3g043790, csav3_5g037130, csav3_3g015990

TFIIIe factor complex (3):
csav3_3g003760, csav3_3g017180, csav3_7g035230

TFIIIf factor heterodimer (3):
csav3_4g005180 csav3_4g004060 csav3_1g040840

Regulatory protein (1):
csav3_5g034860

Nascent chaperone (1):
csav3_2g031070

MapMan bin: RNA biosynthesis > RNA polymerase III-dependent transcription
Identifier: 15.4
Parent bin: RNA biosynthesis
Child terms with annotated genes: RNA biosynthesis > RNA polymerase III-dependent transcription > TATA-box-binding protein (TBP) (1); RNA biosynthesis > RNA polymerase III-dependent transcription > transcription factor (TFIIIa) (1); RNA biosynthesis > RNA polymerase III-dependent transcription > TFIIIb transcription factor complex (2); RNA biosynthesis > RNA polymerase III-dependent transcription > TFIIIc transcription factor complex (5); RNA biosynthesis > RNA polymerase III-dependent transcription > TFIIIe transcription factor complex (3); RNA biosynthesis > RNA polymerase III-dependent transcription > TFIIIf transcription factor heterodimer (3); RNA biosynthesis > RNA polymerase III-dependent transcription > regulatory protein (MAF1) (1); RNA biosynthesis > RNA polymerase III-dependent transcription > nascent RNA chaperone (LA) (1)
